Organism: Thermobifida cellulosilytica TB100. Proteins placed by automatic annotation (unreviewed entries).

Sub-pathway: 4-amino-2-methyl-5-diphosphomethylpyrimidine from 5-amino-1-(5-phospho-D-ribosyl)imidazole
Step 2 of 3: hydroxymethylpyrimidine kinase (EC 2.7.1.49); phosphooxymethylpyrimidine kinase (EC 2.7.4.7). Genes: AC529_15965 (A0A147KEP9)
  4-amino-5-hydroxymethyl-2-methylpyrimidine + ATP = 4-amino-2-methyl-5-(phosphooxymethyl)pyrimidine + ADP + H(+) [RHEA:23096]
  4-amino-2-methyl-5-(phosphooxymethyl)pyrimidine + ATP = 4-amino-2-methyl-5-(diphosphooxymethyl)pyrimidine + ADP [RHEA:19893]

Sub-pathway: thiamine phosphate from 4-amino-2-methyl-5-diphosphomethylpyrimidine and 4-methyl-5-(2-phosphoethyl)-thiazole
Step 1 of 1: thiamine phosphate synthase (EC 2.5.1.3). Genes: AC529_09470 (A0A147KI36)
  2-[(2R,5Z)-2-carboxy-4-methylthiazol-5(2H)-ylidene]ethyl phosphate + 4-amino-2-methyl-5-(diphosphooxymethyl)pyrimidine + 2 H(+) = thiamine phosphate + CO2 + diphosphate [RHEA:47844]
  4-methyl-5-(2-phosphooxyethyl)-thiazole + 4-amino-2-methyl-5-(diphosphooxymethyl)pyrimidine + H(+) = thiamine phosphate + diphosphate [RHEA:22328]
  2-(2-carboxy-4-methylthiazol-5-yl)ethyl phosphate + 4-amino-2-methyl-5-(diphosphooxymethyl)pyrimidine + 2 H(+) = thiamine phosphate + CO2 + diphosphate [RHEA:47848]

Not placed at a step:
Member: glycine oxidase (EC 1.4.3.19). Genes: AC529_09460 (A0A147KI61)
  glycine + O2 + H2O = glyoxylate + H2O2 + NH4(+) [RHEA:11532]
Member: tRNA uracil 4-sulfurtransferase (EC 2.8.1.4). Genes: thiI (AC529_09430, A0A147KI26)
  [ThiI sulfur-carrier protein]-S-sulfanyl-L-cysteine + a uridine in tRNA + 2 reduced [2Fe-2S]-[ferredoxin] + ATP + H(+) = [ThiI sulfur-carrier protein]-L-cysteine + a 4-thiouridine in tRNA + 2 oxidized [2Fe-2S]-[ferredoxin] + AMP + diphosphate [RHEA:24176]
  [ThiS sulfur-carrier protein]-C-terminal Gly-Gly-AMP + S-sulfanyl-L-cysteinyl-[cysteine desulfurase] + AH2 = [ThiS sulfur-carrier protein]-C-terminal-Gly-aminoethanethioate + L-cysteinyl-[cysteine desulfurase] + A + AMP + 2 H(+) [RHEA:43340]
Member: thiazole synthase (EC 2.8.1.10). Genes: thiG (AC529_09450, A0A147KIC3)
  [ThiS sulfur-carrier protein]-C-terminal-Gly-aminoethanethioate + 2-iminoacetate + 1-deoxy-D-xylulose 5-phosphate = [ThiS sulfur-carrier protein]-C-terminal Gly-Gly + 2-[(2R,5Z)-2-carboxy-4-methylthiazol-5(2H)-ylidene]ethyl phosphate + 2 H2O + H(+) [RHEA:26297]
Member: aminopyrimidine aminohydrolase (EC 3.5.99.2). Genes: AC529_02920 (A0A147KLC9)
  4-amino-5-aminomethyl-2-methylpyrimidine + H2O = 4-amino-5-hydroxymethyl-2-methylpyrimidine + NH4(+) [RHEA:31799]
  thiamine + H2O = 5-(2-hydroxyethyl)-4-methylthiazole + 4-amino-5-hydroxymethyl-2-methylpyrimidine + H(+) [RHEA:17509]

Pathway: thiamine diphosphate biosynthesis (cofactor biosynthesis) in Thermobifida cellulosilytica TB100.
